MapMan bin: Photosynthesis > photophosphorylation > photosystem I
Species: Setaria viridis
Database: MapMan bin assignment (PLAZA 5.0)
Identifier: 1.1.4
Parent bin: Photosynthesis > photophosphorylation
Child terms with annotated genes: Photosynthesis > photophosphorylation > photosystem I > LHC-I complex (6); Photosynthesis > photophosphorylation > photosystem I > PS-I complex (10); Photosynthesis > photophosphorylation > photosystem I > assembly and maintenance (7)

Photosynthesis > photophosphorylation > photosystem I > LHC-I complex (6):
LOC117839256, LOC117843669, LOC117844986, LOC117853342, LOC117853799, LOC117859681

Photosynthesis > photophosphorylation > photosystem I > PS-I complex (10):
- LOC117839868 (photosystem I reaction center subunit III, chloroplastic)
- LOC117840393 (photosystem I reaction center subunit II, chloroplastic)
- LOC117842310 (photosystem I reaction center subunit V, chloroplastic)
- LOC117843923 (photosystem I reaction center subunit IV, chloroplastic)
- LOC117846075 (photosystem I reaction center subunit psaK, chloroplastic)
- LOC117848636 (photosystem I reaction center subunit XI, chloroplastic)
- LOC117850191 (photosystem I reaction center subunit VI, chloroplastic)
- LOC117863254 (photosystem I subunit O)
- LOC117865346 (photosystem I reaction center subunit N, chloroplastic)
- Sevir.6G242900

Photosynthesis > photophosphorylation > photosystem I > assembly and maintenance (7):
LOC117842175 LOC117846510 LOC117848705 LOC117854452 LOC117858724 LOC117861588 ycf4
